One subsystem of EMBL GEMs Romboutsia lituseburensis DSM 797, a genome-scale metabolic model of Romboutsia lituseburensis DSM 797: 92 reactions and 74 genes.
The model file names no subsystems; reactions are grouped by the subsystem or pathway that their identifiers have in BiGG, VMH, KEGG or MetaCyc, so a group may be only a fragment of its pathway.

1. Acyl-carrier protein synthase, EC 2.7.8.7
   Apoprotein + CoA => Acyl carrier protein + H+ + Adenosine 3',5'-bisphosphate  (cytosol)
   Genes: WP_092727677.1

2. 4-amino-4-deoxychorismate synthase, EC 2.6.1.85
   Chorismate + L-Glutamine => 4-amino-4-deoxychorismate + L-Glutamate  (cytosol)
   Genes: WP_092724461.1 and WP_092724463.1

3. 4-aminobenzoate synthase, EC 4.1.3.38
   4-amino-4-deoxychorismate => 4-Aminobenzoate + H+ + Pyruvate  (cytosol)
   Genes: WP_092724459.1 or WP_092726033.1

4. Dihydropteroate synthase, EC 2.5.1.15
   4-Aminobenzoate + 6-hydroxymethyl-dihydropterin pyrophosphate => Dihydropteroate + Diphosphate  (cytosol)
   Genes: WP_092724453.1

5. Dihydrofolate synthase, EC 6.3.2.17
   ATP + Dihydropteroate + L-Glutamate => ADP + 7,8-Dihydrofolate + H+ + Phosphate  (cytosol)
   Genes: WP_092726892.1

6. Dihydrofolate reductase, EC 1.5.1.3
   7,8-Dihydrofolate + H+ + NADPH <=> NADP+ + 5,6,7,8-Tetrahydrofolate  (cytosol)

7. 1-deoxy-D-xylulose 5-phosphate synthase, EC 2.2.1.7
   Glyceraldehyde 3-phosphate + H+ + Pyruvate => CO2 + 1-deoxy-D-xylulose 5-phosphate  (cytosol)
   Genes: WP_092726056.1

8. 1-deoxy-D-xylulose reductoisomerase, EC 1.1.1.267
   1-deoxy-D-xylulose 5-phosphate + H+ + NADPH => 2-C-methyl-D-erythritol 4-phosphate + NADP+  (cytosol)
   Genes: WP_092724240.1

9. 2-C-methyl-D-erythritol 4-phosphate cytidylyltransferase, EC 2.7.7.60
   2-C-methyl-D-erythritol 4-phosphate + CTP + H+ => 4-(cytidine 5'-diphospho)-2-C-methyl-D-erythritol + Diphosphate  (cytosol)
   Genes: WP_092726415.1 or WP_092727823.1

10. 4-(cytidine 5'-diphospho)-2-C-methyl-D-erythritol kinase, EC 2.7.1.148
   4-(cytidine 5'-diphospho)-2-C-methyl-D-erythritol + ATP => 2-phospho-4-(cytidine 5'-diphospho)-2-C-methyl-D-erythritol + ADP + H+  (cytosol)
   Genes: WP_092727431.1

11. 2-C-methyl-D-erythritol 2,4-cyclodiphosphate synthase, EC 4.6.1.12
   2-phospho-4-(cytidine 5'-diphospho)-2-C-methyl-D-erythritol => 2-C-methyl-D-erythritol 2,4-cyclodiphosphate + CMP  (cytosol)
   Genes: WP_092727822.1

12. 2C-methyl-D-erythritol 2,4 cyclodiphosphate dehydratase
   2-C-methyl-D-erythritol 2,4-cyclodiphosphate + NADH => 1-hydroxy-2-methyl-2-(E)-butenyl 4-diphosphate + H2O + NAD+  (cytosol)
   Genes: WP_092721776.1 or WP_092724236.1

13. 1-hydroxy-2-methyl-2-(E)-butenyl 4-diphosphate reductase (dmpp), EC 1.17.1.2
   H+ + 1-hydroxy-2-methyl-2-(E)-butenyl 4-diphosphate + NADH => Dimethylallyl diphosphate + H2O + NAD+  (cytosol)
   Genes: WP_092725147.1

14. Dimethylallyltranstransferase, EC 2.5.1.1
   Dimethylallyl diphosphate + Isopentenyl diphosphate => Geranyl diphosphate + Diphosphate  (cytosol)
   Genes: WP_092726059.1

15. Geranyltranstransferase, EC 2.5.1.10
   Geranyl diphosphate + Isopentenyl diphosphate => Farnesyl diphosphate + Diphosphate  (cytosol)
   Genes: WP_092726059.1

16. Octaprenyl pyrophosphate synthase, EC 2.5.1.90
   Farnesyl diphosphate + 5 Isopentenyl diphosphate => All-trans-Octaprenyl diphosphate + 5 Diphosphate  (cytosol)

17. 1,4-dihydroxy-2-naphthoate octaprenyltransferase
   1,4-Dihydroxy-2-naphthoate + All-trans-Octaprenyl diphosphate => 2-Demethylmenaquinone 8 + CO2 + H+ + Diphosphate  (cytosol)

18. S-adenosylmethione:2-demethylmenaquinone methyltransferase
   2-Demethylmenaquinone 8 + S-Adenosyl-L-methionine => S-Adenosyl-L-homocysteine + H+ + Menaquinone 8  (cytosol)

19. Hydroxybenzoate octaprenyltransferase, EC 2.5.1.39
   4-Hydroxybenzoate + All-trans-Octaprenyl diphosphate => 3-Octaprenyl-4-hydroxybenzoate + Diphosphate  (cytosol)

20. Octaprenyl-hydroxybenzoate decarboxylase, EC 4.1.1.98
   3-Octaprenyl-4-hydroxybenzoate + H+ => 2-Octaprenylphenol + CO2  (cytosol)
   Genes: WP_092724790.1 or WP_092724791.1

21. 2-Octaprenylphenol hydroxylase
   2-Octaprenylphenol + 0.5 O2 => 2-Octaprenyl-6-hydroxyphenol  (cytosol)
   Genes: WP_092726727.1

22. Undecaprenyl diphosphate synthase, EC 2.5.1, 2.5.1.31, 2.5.1.
   Farnesyl diphosphate + 8 Isopentenyl diphosphate => 8 Diphosphate + Undecaprenyl diphosphate  (cytosol)
   Genes: WP_092724244.1 or WP_092726319.1

23. 1-hydroxy-2-methyl-2-(E)-butenyl 4-diphosphate reductase (ipdp), EC 1.17.1.2
   H+ + 1-hydroxy-2-methyl-2-(E)-butenyl 4-diphosphate + NADH => H2O + Isopentenyl diphosphate + NAD+  (cytosol)
   Genes: WP_092725147.1

24. Thiazole phosphate synthesis
   ATP + L-Cysteine + 1-deoxy-D-xylulose 5-phosphate + L-Tyrosine => 4-Methyl-5-(2-phosphoethyl)-thiazole + L-Alanine + AMP + CO2 + H+ + H2O + Diphosphate + 4-Hydroxy-benzyl alcohol  (cytosol)
   Genes: WP_092723212.1 or WP_092724337.1 or (WP_092725460.1 and WP_092726650.1)

25. Thiamine-phosphate diphosphorylase, EC 2.5.1.3
   2-Methyl-4-amino-5-hydroxymethylpyrimidine diphosphate + 4-Methyl-5-(2-phosphoethyl)-thiazole + H+ => Diphosphate + Thiamin monophosphate  (cytosol)
   Genes: WP_092724208.1 or WP_092724333.1

26. Thiamine-phosphate kinase, EC 2.7.4.16
   ATP + Thiamin monophosphate => ADP + Thiamine diphosphate  (cytosol)

27. Acidphosphatase, EC 3.1.3.2
   2 H2O + Thiamine diphosphate => H+ + 2 Phosphate + Thiamin  (cytosol)

28. Thiamine kinase, EC 2.7.1.89
   ATP + Thiamin => ADP + H+ + Thiamin monophosphate  (cytosol)
   Genes: WP_092727610.1

29. Glutamyl-tRNA synthetase, EC 6.1.1.24
   ATP + L-Glutamate + TRNA (Glu) => AMP + L-Glutamyl-tRNA(Glu) + Diphosphate  (cytosol)
   Genes: WP_092727820.1

30. Glutamyl-tRNA reductase, EC 1.2.1.70
   L-Glutamyl-tRNA(Glu) + H+ + NADPH => L-Glutamate 1-semialdehyde + NADP+ + TRNA (Glu)  (cytosol)
   Genes: WP_092727812.1

31. Glutamate-1-semialdehyde aminotransferase, EC 5.4.3.8
   L-Glutamate 1-semialdehyde <=> 5-Amino-4-oxopentanoate  (cytosol)
   Genes: WP_092727811.1

32. Porphobilinogen synthase, EC 4.2.1.24
   2 5-Amino-4-oxopentanoate => H+ + 2 H2O + Porphobilinogen  (cytosol)
   Genes: WP_092727791.1

33. Hydroxymethylbilane synthase, EC 4.3.1.8
   H2O + 4 Porphobilinogen => Hydroxymethylbilane + 4 Ammonium  (cytosol)
   Genes: WP_092727793.1

34. Uroporphyrinogen-III synthase, EC 4.2.1.75
   Hydroxymethylbilane => H2O + Uroporphyrinogen III  (cytosol)
   Genes: WP_092727792.1

35. Uroporphyrinogen methyltransferase, EC 2.1.1.107
   2 S-Adenosyl-L-methionine + Uroporphyrinogen III => 2 S-Adenosyl-L-homocysteine + Dihydrosirohydrochlorin + H+  (cytosol)
   Genes: WP_092727792.1

36. Sirohydrochlorin dehydrogenase (NAD), EC 1.3.1.76
   Dihydrosirohydrochlorin + NAD+ => H+ + NADH + Sirohydrochlorin  (cytosol)
   Genes: WP_092727790.1

37. Sirohydrochlorin ferrochelatase, EC 4.99.1.4
   Fe2+ + Sirohydrochlorin => 3 H+ + Siroheme  (cytosol)
   Genes: WP_092727790.1

38. 4-amino-2-methyl-5-phosphomethylpyrimidine synthetase
   5-amino-1-(5-phospho-D-ribosyl)imidazole + H2O + NAD+ => 4-Amino-2-methyl-5-phosphomethylpyrimidine + 2 Formate + 3 H+ + NADH  (cytosol)

39. Phosphomethylpyrimidine kinase, EC 2.7.4.7
   4-Amino-2-methyl-5-phosphomethylpyrimidine + ATP => 2-Methyl-4-amino-5-hydroxymethylpyrimidine diphosphate + ADP  (cytosol)
   Genes: WP_092724210.1 or WP_092724573.1

40. 2-Methyl-4-amino-5-hydroxymethylpyrimidine diphosphatase
   2-Methyl-4-amino-5-hydroxymethylpyrimidine diphosphate + H2O => 4-Amino-2-methyl-5-phosphomethylpyrimidine + H+ + Phosphate  (cytosol)
   Genes: WP_092724530.1

41. Aspartate 1-decarboxylase, EC 4.1.1.15
   L-Aspartate + H+ => Beta-Alanine + CO2  (cytosol)
   Genes: WP_092727504.1

42. Pantothenate synthase, EC 6.3.2.1
   Beta-Alanine + ATP + (R)-Pantoate => AMP + H+ + (R)-Pantothenate + Diphosphate  (cytosol)

43. Pantothenate kinase, EC 2.7.1.33
   ATP + (R)-Pantothenate => D-4'-Phosphopantothenate + ADP + H+  (cytosol)
   Genes: WP_092726028.1 or WP_092727416.1

44. Phosphopantothenate-cysteine ligase, EC 6.3.2.5
   D-4'-Phosphopantothenate + CTP + L-Cysteine => N-((R)-4-Phosphopantothenoyl)-L-cysteine + CMP + H+ + Diphosphate  (cytosol)
   Genes: WP_092726141.1

45. Phosphopantothenoylcysteine decarboxylase, EC 4.1.1.36
   N-((R)-4-Phosphopantothenoyl)-L-cysteine + H+ => CO2 + Pantetheine 4'-phosphate  (cytosol)
   Genes: WP_092726141.1

46. Pantetheine-phosphate adenylyltransferase, EC 2.7.7.3
   ATP + H+ + Pantetheine 4'-phosphate => Dephospho-CoA + Diphosphate  (cytosol)
   Genes: WP_092726112.1

47. Dephospho-CoA kinase, EC 2.7.1.24
   ATP + Dephospho-CoA => ADP + CoA + H+  (cytosol)
   Genes: WP_092725357.1

48. L-aspartate oxidase, EC 1.5.99
   L-Aspartate + Fumarate => H+ + Iminoaspartate + Succinate  (cytosol)

49. Quinolinate synthase, EC 2.5.1.72
   Dihydroxyacetone phosphate + Iminoaspartate => 2 H2O + Phosphate + Quinolinate  (cytosol)
   Genes: WP_092724746.1

50. Nicotinate-nucleotide diphosphorylase (carboxylating), EC 2.4.2.19
   2 H+ + 5-Phospho-alpha-D-ribose 1-diphosphate + Quinolinate => CO2 + Nicotinate D-ribonucleotide + Diphosphate  (cytosol)
   Genes: WP_092724747.1

51. L-aspartate oxidase, EC 1.4.3.16
   L-Aspartate + O2 => H+ + Hydrogen peroxide + Iminoaspartate  (cytosol)

52. Biotin synthase, EC 2.8.1.6
   Dethiobiotin + 2 Sulfur <=> Biotin + Hydrogen sulfide  (cytosol)
   Genes: WP_092724880.1

53. Biotin synthase, EC 2.8.1.6
   S-Adenosyl-L-methionine + Dethiobiotin + Sulfur => Biotin + 5'-Deoxyadenosine + H+ + L-Methionine  (cytosol)
   Genes: WP_092727333.1

54. 5'-deoxyadenosine nuclosidase
   5'-Deoxyadenosine + H2O => 5'-deoxyribose + Adenine  (cytosol)

55. 3,4-Dihydroxy-2-butanone-4-phosphate synthase, EC 4.1.99.12
   D-Ribulose 5-phosphate => 3,4-dihydroxy-2-butanone 4-phosphate + Formate + H+  (cytosol)
   Genes: WP_092721676.1

56. Riboflavin synthase, EC 2.5.1.78
   4-(1-D-Ribitylamino)-5-aminouracil + 3,4-dihydroxy-2-butanone 4-phosphate => 6,7-Dimethyl-8-(1-D-ribityl)lumazine + 2 H2O + Phosphate  (cytosol)
   Genes: WP_092721674.1 or (WP_092721674.1 and WP_092721678.1)

57. Riboflavin synthase, EC 2.5.1.9
   2 6,7-Dimethyl-8-(1-D-ribityl)lumazine => 4-(1-D-Ribitylamino)-5-aminouracil + Riboflavin  (cytosol)
   Genes: WP_092721678.1 or (WP_092721674.1 and WP_092721678.1)

58. Riboflavin kinase, EC 2.7.1.26
   ATP + Riboflavin => ADP + FMN + H+  (cytosol)
   Genes: WP_092724656.1

59. FMN adenylyltransferase, EC 2.7.7.2
   ATP + FMN + H+ => FAD + Diphosphate  (cytosol)
   Genes: WP_092724656.1

60. FMN reductase, EC 1.5.1.42
   FMN + H+ + NADH => Reduced FMN + NAD+  (cytosol)
   Genes: WP_092727206.1

61. Glutathione oxidoreductase, EC 1.8.1.7
   Oxidized glutathione + H+ + NADPH <=> 2 Reduced glutathione + NADP+  (cytosol)

62. GTP cyclohydrolase I, EC 3.5.4.16
   GTP + H2O => 2-Amino-4-hydroxy-6-(erythro-1,2,3-trihydroxypropyl)dihydropteridine triphosphate + Formate + H+  (cytosol)
   Genes: WP_092724455.1

63. Dihydroneopterin triphosphate pyrophosphatase, EC 3.6.1.67
   2-Amino-4-hydroxy-6-(erythro-1,2,3-trihydroxypropyl)dihydropteridine triphosphate + H2O => Dihydroneopterin monophosphate + H+ + Diphosphate  (cytosol)
   Genes: WP_092724350.1 or WP_092724994.1

64. Dihydroneopterin monophosphate dephosphorylase, EC 3.6.1.-
   Dihydroneopterin monophosphate + H2O => Dihydroneopterin + Phosphate  (cytosol)
   Genes: WP_092724350.1

65. Dihydroneopterin aldolase reversible, EC 4.1.2.25
   Dihydroneopterin <=> 6-hydroxymethyl dihydropterin + Glycolaldehyde  (cytosol)
   Genes: WP_092724451.1 or WP_092725601.1

66. 6-hydroxymethyl-dihydropterin pyrophosphokinase, EC 2.7.6.3
   6-hydroxymethyl dihydropterin + ATP => 6-hydroxymethyl-dihydropterin pyrophosphate + AMP + H+  (cytosol)
   Genes: WP_092724449.1

67. GTP cyclohydrolase II (25drapp), EC 3.5.4.25
   GTP + 3 H2O => 2,5-Diamino-6-(ribosylamino)-4-(3H)-pyrimidinone 5'-phosphate + Formate + 2 H+ + Diphosphate  (cytosol)
   Genes: WP_092721676.1

68. Diaminohydroxyphosphoribosylaminopryrimidine deaminase (25drapp), EC 3.5.4.26
   2,5-Diamino-6-(ribosylamino)-4-(3H)-pyrimidinone 5'-phosphate + H+ + H2O => 5-Amino-6-(5'-phosphoribosylamino)uracil + Ammonium  (cytosol)

69. 5-amino-6-(5-phosphoribosylamino)uracil reductase, EC 1.1.1.193
   5-Amino-6-(5'-phosphoribosylamino)uracil + H+ + NADPH => 5-Amino-6-(5'-phosphoribitylamino)uracil + NADP+  (cytosol)
   Genes: WP_092721680.1

70. Pyrimidine phosphatase, EC 3.1.3.-
   5-Amino-6-(5'-phosphoribitylamino)uracil + H2O => 4-(1-D-Ribitylamino)-5-aminouracil + Phosphate  (cytosol)

71. GTP diphosphokinase, EC 2.7.6.5
   ATP + GTP => AMP + Guanosine 3'-diphosphate 5'-triphosphate + H+  (cytosol)
   Genes: WP_092726487.1 or WP_092726731.1

72. Guanosine-5'-triphosphate,3'-diphosphate diphosphatase, EC 3.6.1.40
   Guanosine 3'-diphosphate 5'-triphosphate + H2O => H+ + Phosphate + Guanosine 3',5'-bis(diphosphate)  (cytosol)
   Genes: WP_092727653.1

73. Guanosine-3',5'-bis(diphosphate) 3'-diphosphatase, EC 3.1.7.2
   H2O + Guanosine 3',5'-bis(diphosphate) => GDP + Diphosphate  (cytosol)

74. Hydroxyethylthiazole kinase, EC 2.7.1.50
   4-Methyl-5-(2-hydroxyethyl)-thiazole + ATP => 4-Methyl-5-(2-phosphoethyl)-thiazole + ADP + H+  (cytosol)
   Genes: WP_092725744.1

75. Hydroxymethylpyrimidine kinase (ATP), EC 2.7.1.49
   4-Amino-5-hydroxymethyl-2-methylpyrimidine + ATP => 4-Amino-2-methyl-5-phosphomethylpyrimidine + ADP + H+  (cytosol)
   Genes: WP_092724210.1 or WP_092724573.1

76. 3-methyl-2-oxobutanoate hydroxymethyltransferase, EC 2.1.2.11
   3-Methyl-2-oxobutanoate + H2O + 5,10-Methylenetetrahydrofolate => 2-Dehydropantoate + 5,6,7,8-Tetrahydrofolate  (cytosol)

77. 2-dehydropantoate 2-reductase, EC 1.1.1.169
   2-Dehydropantoate + H+ + NADPH => NADP+ + (R)-Pantoate  (cytosol)
   Genes: WP_092722562.1

78. NAD diphosphatase, EC 3.6.1.9
   H2O + NAD+ => AMP + 2 H+ + NMN  (cytosol)
   Genes: WP_092726830.1

79. NAD kinase, EC 2.7.1.23
   ATP + NAD+ => ADP + H+ + NADP+  (cytosol)
   Genes: WP_092724752.1 or WP_092725307.1

80. NADP phosphatase, EC 3.1.3.-
   H2O + NADP+ => NAD+ + Phosphate  (cytosol)

81. NAD synthase (nh3), EC 6.3.1.5
   ATP + Deamino-NAD+ + Ammonium => AMP + H+ + NAD+ + Diphosphate  (cytosol)
   Genes: WP_092726699.1

82. Nicotinamidase, EC 3.5.1.19
   H2O + Nicotinamide => Nicotinate + Ammonium  (cytosol)
   Genes: WP_092724789.1

83. Naphthoate synthase, EC 4.1.3.36
   O-Succinylbenzoyl-CoA => CoA + 1,4-Dihydroxy-2-naphthoate  (cytosol)

84. Octanoate non-lipoylated apo domain ligase
   ATP + H+ + Octanoate (n-C8:0) => AMP + Octanoate (protein bound) + Diphosphate  (cytosol)
   Genes: WP_092724383.1

85. Lipoate synthase
   [4Fe-4S] iron-sulfur cluster + 2 S-Adenosyl-L-methionine + H+ + NAD+ + Octanoate (protein bound) => [2Fe-2S] iron-sulfur cluster + 2 5'-Deoxyadenosine + 2 Fe2+ + Lipoate (protein bound) + 2 L-Methionine + NADH  (cytosol)

86. Biotin synthase
   [2Fe-2S] iron-sulfur cluster + S-Adenosyl-L-methionine + Dethiobiotin => [2Fe-1S] desulfurated iron-sulfur cluster + Biotin + 5'-Deoxyadenosine + H+ + L-Methionine  (cytosol)
   Genes: WP_092727333.1

87. ISC [2Fe-2S] regeneration
   [2Fe-1S] desulfurated iron-sulfur cluster + IscS with bound sulfur + IscU scaffold protein => 4 H+ + IscS sulfur acceptor protein + IscU with bound [2Fe-2S] cluster  (cytosol)
   Genes: WP_092725954.1 and WP_092725956.1

88. ISC Cysteine desulfuration
   L-Cysteine + IscS sulfur acceptor protein => L-Alanine + IscS with bound sulfur  (cytosol)
   Genes: WP_092725956.1

89. ISC [2Fe-2S] Synthesis II
   FADH2 + 2 Fe2+ + 2 IscS with bound sulfur + IscU with bound [2Fe-2S] cluster => FAD + 6 H+ + 2 IscS sulfur acceptor protein + IscU with two bound [2Fe-2S] clusters  (cytosol)
   Genes: WP_092725954.1 and WP_092725956.1

90. ISC [4Fe-4S] Reduction
   FADH2 + 2 H+ + IscU with two bound [2Fe-2S] clusters => FAD + IscU with bound [4Fe-4S] cluster  (cytosol)
   Genes: WP_092725954.1 or (WP_092725954.1 and WP_092725956.1)

91. ISC [4Fe-4S] Transfer
   4 H+ + IscU with bound [4Fe-4S] cluster => [4Fe-4S] iron-sulfur cluster + IscU scaffold protein  (cytosol)
   Genes: WP_092725954.1 and WP_092725956.1

92. ISC [2Fe-2S] Transfer
   4 H+ + IscU with bound [2Fe-2S] cluster => [2Fe-2S] iron-sulfur cluster + IscU scaffold protein  (cytosol)
   Genes: WP_092725954.1 and WP_092725956.1

Subsystem: Cofactor and Prosthetic Group Biosynthesis